Organism: Homo sapiens

Components:
ANKRD49 (Ankyrin repeat domain-containing protein 49, UniProt Q8WVL7)
FKBPL (FK506-binding protein-like, UniProt Q9UIM3)

hu.MAP: huMAP3_04531.1
Evidence: machine learning method evidence used in automatic assertion (ECO:0008004)

Complex: Predicted complex ANKRD49-FKBPL
Complex Portal accession: CPX-10934